L-tyrosine degradation I

Organism: Nelumbo nucifera
Source: SacredlotusCyc enzyme list, placed on PMN pathways by enzyme name (computationally predicted pathway/genome database)

Identifier: TYRFUMCAT-PWY
Synonyms: tyrosine fumarate catabolism
Pathway class: L-tyrosine Degradation
Evidence in the reference record: computational

Summary (from the reference record of this pathway):
This pathway of L-tyrosine degradation has been characterized in mammals, some bacteria, and the fungi Aspergillus nidulans and Aspergillus fumigatus [PMID 9734339, 7568087, 15262943, 19028908] and reviewed in [PMID 15581571] and [PMID 11567547]. L-Phenylalanine degradation shares this pathway after its initial hydroxylation to L-tyrosine (see MetaCyc pathway L-phenylalanine degradation I (aerobic)). Aspergillus nidulans also degrades phenylacetate via 2-hydroxyphenylacetate to homogentisate using this pathway [PMID 7673153]. The pathway ends in intermediates of central metabolism, as indicated by the pathway links. Deficiencies of enzymes in this pathway have been associated with several human genetic disorders (as indicated in the comments for the individual enzymes in this pathway). Homogentisate is a central intermediate. In addition to being further catabolized, it can also be a biosynthetic precursor for melanins (in [PMID 8071207]), and is used by higher plants in the biosynthesis of plastoquinone and tocopherols (in [PMID 15157070] and reviewed in [PMID 15581571]) (see MetaCyc pathways plastoquinol-9 biosynthesis I and vitamin E biosynthesis (tocopherols)).

This pathway does not occur in Escherichia coli and Salmonella, which cannot utilize L-tyrosine as a carbon and energy source (McFall, E. and Newman E. G. in [Neidhardt87]). The pathway is also lacking in the yeast Saccharomyces cerevisiae which uses a limited number of carbon sources for growth, but can use most amino acids as sole nitrogen source (in [PMID 15933030]) (see MetaCyc pathways L-phenylalanine degradation II (anaerobic) and L-phenylalanine degradation III).

A variation of this pathway has been reported in some Gram positive bacteria that can degrade L-tyrosine via 2,5-dihydroxyphenylacetate (homoprotocatechuate), rather than homogentisate, to pyruvate and succinate [PMID 931949, 20216]. Another variation has been shown in the gram positive bacterium Nocardia sp. 239 which can degrade L-tyrosine to homogentisate via p-hydroxyphenylpyruvate, p-hydroxyphenylacetaldehyde, and p-hydroxyphenylacetate. D- and L-phenylalanine were similarly degraded by this organism via the corresponding non-hydroxylated compounds [deBoer88a]. There is also evidence that the yeast Yarrowia lipolytica can degrade tyrosine to homogentisate through these intermediates [PMID 11472920]. Among the archaea, however, there is little information regarding aromatic amino acid degradation, even in the well studied hyperthermophile Pyrococcus furiosus (in [PMID 15803651]), although a preliminary pathway has been proposed [PMID 8206994].

Reaction steps:
1. L-tyrosine + 2-oxoglutarate <=> 3-(4-hydroxyphenyl)pyruvate + L-glutamate (EC 2.6.1.1, 2.6.1.57, 2.6.1.5, 2.6.1.27; TYROSINE-AMINOTRANSFERASE-RXN)
   enzyme: tyrosine aminotransferase, encoded by LOC104592560, LOC104599456, LOC104599457, LOC104595268, LOC104605535, LOC104608160
2. 3-(4-hydroxyphenyl)pyruvate + dioxygen => CO2 + homogentisate (EC 1.13.11.27; 4-HYDROXYPHENYLPYRUVATE-DIOXYGENASE-RXN)
   enzyme: 4-hydroxyphenylpyruvate dioxygenase, encoded by LOC104609470
3. dioxygen + homogentisate => H+ + 4-maleyl-acetoacetate (EC 1.13.11.5; HOMOGENTISATE-12-DIOXYGENASE-RXN)
   enzyme: homogentisate oxygenase, encoded by LOC104613176
4. 4-maleyl-acetoacetate => 4-fumaryl-acetoacetate (EC 5.2.1.2; MALEYLACETOACETATE-ISOMERASE-RXN)
   no enzyme is linked to this step in the database
5. 4-fumaryl-acetoacetate + H2O => fumarate + acetoacetate + H+ (EC 3.7.1.2; FUMARYLACETOACETASE-RXN)
   enzyme: fumarylacetoacetate hydrolase, encoded by LOC104594147, LOC104606537

Genes (10): LOC104592560, LOC104599456, LOC104599457, LOC104595268, LOC104605535, LOC104608160, LOC104609470, LOC104613176, LOC104594147, LOC104606537
